A KEGG organism pathway
Organism: Elizabethkingia miricola (Prokaryotes > Bacteria > Bacteroidota > Elizabethkingia)
Genes are placed on KEGG's reference pathway by orthology. The organism may not use every step.

Reactions
1,2-Diacyl-sn-glycerol => Phosphatidate. ATP + 1,2-Diacyl-sn-glycerol <=> ADP + Phosphatidate (R02240, EC 2.7.1.107). Catalysed by diacylglycerol kinase (ATP): dgkA (VO54_00323).
Phosphatidylcholine => Choline phosphate + 1,2-Diacyl-sn-glycerol. Phosphatidylcholine + H2O <=> 1,2-Diacyl-sn-glycerol + Choline phosphate (R01312, EC 3.1.4.3). Catalysed by phospholipase C: plcN (VO54_00215).
sn-Glycerol 3-phosphate <=> Glycerone phosphate. sn-Glycerol 3-phosphate + NAD+ <=> Glycerone phosphate + NADH + H+ (R00842, EC 1.1.1.94). Catalysed by glycerol-3-phosphate dehydrogenase (NAD(P)+): gpsA (VO54_01345).
1-Acyl-sn-glycerol 3-phosphate => Phosphatidate. Phosphatidate + CoA <=> 1-Acyl-sn-glycerol 3-phosphate + Acyl-CoA (R02241, EC 2.3.1.51). Catalysed by 1-acyl-sn-glycerol-3-phosphate acyltransferase: VO54_03206.
sn-Glycerol 3-phosphate <=> Glycerone phosphate. sn-Glycerol 3-phosphate + NADP+ <=> Glycerone phosphate + NADPH + H+ (R00844, EC 1.1.1.94). Catalysed by glycerol-3-phosphate dehydrogenase (NAD(P)+): gpsA.
sn-Glycerol 3-phosphate <=> Glycerone phosphate. sn-Glycerol 3-phosphate + FAD <=> Glycerone phosphate + FADH2 (R00848, EC 1.1.5.3). Catalysed by glycerol-3-phosphate dehydrogenase: glpD (VO54_00210).
sn-Glycerol 3-phosphate => CDP-glycerol. CTP + sn-Glycerol 3-phosphate <=> Diphosphate + CDP-glycerol (R00856, EC 2.7.7.39). Catalysed by glycerol-3-phosphate cytidylyltransferase: tagD (VO54_03349).
Phosphatidylethanolamine => Ethanolamine phosphate + 1,2-Diacyl-sn-glycerol. Phosphatidylethanolamine + H2O <=> 1,2-Diacyl-sn-glycerol + Ethanolamine phosphate (R02052, EC 3.1.4.3). Catalysed by phospholipase C: plcN.
Phosphatidylglycerol => 1,2-Diacyl-sn-glycerol + 1,2-Diacyl-sn-glycerol. Phosphatidylglycerol + H2O <=> 1,2-Diacyl-sn-glycerol + sn-Glycerol 3-phosphate (R02027, EC 3.1.4.3). Catalysed by phospholipase C: plcN.

Name of this pathway: Glycerophospholipid metabolism - Elizabethkingia miricola
KEGG pathway elb00564
Class: Metabolism > Lipid metabolism

Modules complete in this genome
Phosphatidylethanolamine (PE) biosynthesis, PA => PS => PE (M00093)
